Ribosome 30S subunit in Brevundimonas subvibrioides ATCC 15264

Genome GCF_000144605.1 (Alphaproteobacteria); 21 of 21 orthologous groups present.

- RpsA, Ribosomal protein S1 (COG0539): BRESU_RS03925 (WP_013268204.1, 567 aa)
- RpsB, Ribosomal protein S2 (COG0052): BRESU_RS12450 (WP_013269910.1, 298 aa)
- RpsC, Ribosomal protein S3 (COG0092): BRESU_RS07455 (WP_013268926.1, 250 aa)
- RpsD, Ribosomal protein S4 or related protein (COG0522): BRESU_RS15595 (WP_013270528.1, 205 aa)
- RpsE, Ribosomal protein S5 (COG0098): BRESU_RS07510 (WP_013268937.1, 208 aa)
- RpsF, Ribosomal protein S6 (COG0360): BRESU_RS12930 (WP_013270005.1, 127 aa)
- RpsG, Ribosomal protein S7 (COG0049): BRESU_RS08875 (WP_013269205.1, 157 aa)
- RpsH, Ribosomal protein S8 (COG0096): BRESU_RS07495 (WP_013268934.1, 132 aa)
- RpsI, Ribosomal protein S9 (COG0103): BRESU_RS09440 (WP_013269317.1, 166 aa)
- RpsJ, Ribosomal protein S10 (COG0051): BRESU_RS07420 (WP_003164367.1, 101 aa)
- RpsK, Ribosomal protein S11 (COG0100): BRESU_RS07545 (WP_013268944.1, 129 aa)
- RpsL, Ribosomal protein S12 (COG0048): BRESU_RS08870 (WP_013269204.1, 124 aa)
- RpsM, Ribosomal protein S13 (COG0099): BRESU_RS07540 (WP_041762254.1, 122 aa)
- RpsN, Ribosomal protein S14 (COG0199): BRESU_RS07490 (WP_013268933.1, 101 aa)
- RpsO, Ribosomal protein S15P/S13E (COG0184): BRESU_RS01080 (WP_013267634.1, 89 aa)
- RpsP, Ribosomal protein S16 (COG0228): BRESU_RS02935 (WP_013268005.1, 195 aa)
- RpsQ, Ribosomal protein S17 (COG0186): BRESU_RS07470 (WP_013268929.1, 83 aa)
- RpsR, Ribosomal protein S18 (COG0238): BRESU_RS12935 (WP_013270006.1, 90 aa)
- RpsS, Ribosomal protein S19 (COG0185): BRESU_RS07445 (WP_013268924.1, 92 aa)
- RpsT, Ribosomal protein S20 (COG0268): BRESU_RS16650 (WP_013270743.1, 89 aa)
- RpsU, Ribosomal protein S21 (COG0828): BRESU_RS11120 (WP_156796303.1, 79 aa)
